One subsystem of KBase model GCF_000013705.1, a genome-scale metabolic model of Methylobacillus flagellatus KT: 16 reactions and 19 genes.
The model file names no subsystems; reactions are grouped by the subsystem or pathway that their identifiers have in BiGG, VMH, KEGG or MetaCyc, so a group may be only a fragment of its pathway.

- ATP + L-Aspartate ⇌ ADP + 4-Phospho-L-aspartate in the cytosol. ATP:L-aspartate 4-phosphotransferase (EC 2.7.2.4), encoded by MFLA_RS02910.
- NADPH + H+ + 4-Phospho-L-aspartate → NADP + Phosphate + L-Aspartate4-semialdehyde in the cytosol. L-Aspartate-4-semialdehyde:NADP+ oxidoreductase (phosphorylating) (EC 1.2.1.11), encoded by MFLA_RS08715.
- NAD + L-Homoserine ⇌ NADH + H+ + L-Aspartate4-semialdehyde in the cytosol. L-Homoserine:NAD+ oxidoreductase (EC 1.1.1.3), encoded by MFLA_RS05365 and MFLA_RS04635.
- NADP + L-Homoserine ⇌ NADPH + H+ + L-Aspartate4-semialdehyde in the cytosol. L-Homoserine:NADP+ oxidoreductase (EC 1.1.1.3), encoded by MFLA_RS05365 and MFLA_RS04635.
- H2O + O2 + Sarcosine → H2O2 + Glycine + Formaldehyde in the cytosol. Sarcosine:oxygen oxidoreductase (demethylating) (EC 1.5.3.1), encoded by MFLA_RS02325 and MFLA_RS02335.
- H2O + Glycine + 5-10-Methylenetetrahydrofolate ⇌ L-Serine + Tetrahydrofolate in the cytosol. 5,10-Methylenetetrahydrofolate:glycine hydroxymethyltransferase (EC 2.1.2.1), encoded by MFLA_RS09795.
- L-Serine + Indoleglycerol phosphate → H2O + L-Tryptophan + Glyceraldehyde3-phosphate in the cytosol. L-serine hydro-lyase [adding 1-C-(indol-3-yl)glycerol 3-phosphate; L-tryptophan and glyceraldehyde-3-phosphate-forming] (EC 4.2.1.20), encoded by MFLA_RS08690 and MFLA_RS08695.
- Tetrahydrofolate + S-Aminomethyldihydrolipoylprotein → NH3 + 5-10-Methylenetetrahydrofolate + Dihydrolipolprotein in the cytosol. S-aminomethyldihydrolipoylprotein:(6S)-tetrahydrofolate aminomethyltransferase (ammonia-forming) (EC 2.1.2.10), encoded by MFLA_RS01160.
- NAD + Dihydrolipolprotein ⇌ NADH + H+ + Lipoylprotein in the cytosol. dihydrolipoylprotein:NAD+ oxidoreductase (EC 1.8.1.4), encoded by MFLA_RS01160 or MFLA_RS01160.
- H2O + O2 + Glycine → NH3 + H2O2 + Glyoxalate in the cytosol. glycine:oxygen oxidoreductase (deaminating) (EC 1.4.3.19, 1.4.3.2, 1.4.3.3), encoded by MFLA_RS00715.
- ATP + L-Homoserine ⇌ ADP + H+ + O-Phospho-L-homoserine in the cytosol. ATP:L-homoserine O-phosphotransferase (EC 2.7.1.39), encoded by MFLA_RS01860.
- H2O + O-Phospho-L-homoserine → Phosphate + L-Threonine in the cytosol. O-phospho-L-homoserine phosphate-lyase (adding water;L-threonine-forming) (EC 4.2.3.1, 4.2.99.2), encoded by MFLA_RS04640 and MFLA_RS05370.
- L-Threonine → NH3 + 2-Oxobutyrate in the cytosol. L-threonine ammonia-lyase (2-oxobutanoate-forming) (EC 4.3.1.19), encoded by MFLA_RS00675.
- H2O + phosphoserine → Phosphate + L-Serine in the cytosol. O-phospho-L-serine phosphohydrolase (EC 3.1.3.3), encoded by MFLA_RS09660 and MFLA_RS02655.
- NAD + 3-Phosphoglycerate ⇌ NADH + H+ + 3-Phosphonooxypyruvate in the cytosol. 3-Phospho-D-glycerate:NAD+ 2-oxidoreductase (EC 1.1.1.95), encoded by MFLA_RS03710.
- 2-Oxoglutarate + phosphoserine ⇌ L-Glutamate + 3-Phosphonooxypyruvate in the cytosol. 3-Phosphoserine:2-oxoglutarate aminotransferase (EC 2.6.1.52), encoded by MFLA_RS08640.

Genes: MFLA_RS01160, MFLA_RS02910, MFLA_RS09795, MFLA_RS00715, MFLA_RS02325, MFLA_RS02335, MFLA_RS05365, MFLA_RS04635, MFLA_RS08715, MFLA_RS00675, MFLA_RS01860, MFLA_RS09660, MFLA_RS02655, MFLA_RS04640, MFLA_RS05370, MFLA_RS03710, MFLA_RS08690, MFLA_RS08695, MFLA_RS08640

Subsystem: Glycine, serine and threonine metabolism